# Sulfur metabolism - Polynucleobacter arcticus
KEGG pathway pard00920
Organism: Polynucleobacter arcticus (Prokaryotes > Bacteria > Betaproteobacteria > Polynucleobacter)
Genes are placed on KEGG's reference pathway by orthology. The organism may not use every step.
Class: Metabolism > Energy metabolism

Sulfur is an essential element for life and the metabolism of organic sulfur compounds plays an important role in the global sulfur cycle. Sulfur occurs in various oxidation states ranging from +6 in sulfate to -2 in sulfide (H2S). Sulfate reduction can occur in both an energy consuming assimilatory pathway and an energy producing dissimilatory pathway. The assimilatory pathway, which is found in a wide range of organisms, produces reduced sulfur compounds for the biosynthesis of S-containing amino acids and does not lead to direct excretion of sulfide. In the dissimilatory pathway, which is restricted to obligatory anaerobic bacterial and archaeal lineages, sulfate (or sulfur) is the terminal electron acceptor of the respiratory chain producing large quantities of inorganic sulfide. Both pathways start from the activation of sulfate by reaction with ATP to form adenylyl sulfate (APS). In the assimilatory pathway APS is converted to 3'-phosphoadenylyl sulfate (PAPS) and then reduced to sulfite, and sulfite is further reduced to sulfide by the assimilatory sulfite reductase. In the dissimilatory pathway APS is directly reduced to sulfite, and sulfite is further reduced to sulfide by the dissimilatory sulfite reductase. The capacity for oxidation of sulfur is quite widespread among bacteria and archaea, comprising phototrophs and chemolithoautotrophs. The SOX (sulfur-oxidation) system is a well-known sulfur oxidation pathway and is found in both photosynthetic and non-photosynthetic sulfur-oxidizing bacteria. Green sulfur bacteria and purple sulfur bacteria carry out anoxygenic photosynthesis with reduced sulfur compounds such as sulfide and elemental sulfur, as well as thiosulfate (in some species with the SOX system), as the electron donor for photoautotrophic growth. In some chemolithoautotrophic sulfur oxidizers (such as Thiobacillus denitrificans), it has been suggested that dissimilatory sulfur reduction enzymes operate in the reverse direction, forming a sulfur oxidation pathway from sulfite to APS and then to sulfate.

Reactions:
  Sulfate <=> Adenylyl sulfate. ATP + Sulfate <=> Diphosphate + Adenylyl sulfate (R00529, EC 2.7.7.4). Catalysed by sulfate adenylyltransferase subunit 1: DN92_07600; sulfate adenylyltransferase subunit 2: DN92_07595.
  3'-Phosphoadenylyl sulfate => Sulfite. Thioredoxin + 3'-Phosphoadenylyl sulfate <=> Thioredoxin disulfide + Sulfite + Adenosine 3',5'-bisphosphate (R02021, EC 1.8.4.8). Catalysed by phosphoadenosine phosphosulfate reductase: DN92_07590.
  Sulfite <=> Hydrogen sulfide. Hydrogen sulfide + 3 NADP+ + 3 H2O <=> Sulfite + 3 NADPH + 3 H+ (R00858, EC 1.8.1.2). Catalysed by sulfite reductase (NADPH) hemoprotein beta-component: DN92_03980.
  Thiosulfate => Sulfate. Thiosulfate + 5 H2O + 8 Ferricytochrome c <=> 2 Sulfate + 8 Ferrocytochrome c + 10 H+ (R10151). Catalysed by L-cysteine S-thiosulfotransferase: soxA (DN92_04095); L-cysteine S-thiosulfotransferase: soxX (DN92_04080); sulfur-oxidizing protein SoxY: DN92_04085, DN92_05375; sulfur-oxidizing protein SoxZ: DN92_04090, soxZ (DN92_05380).
  Hydrogen sulfide => Sulfur. Hydrogen sulfide + 2 Ferricytochrome c <=> Sulfur + 2 Ferrocytochrome c + 2 H+ (R09499, EC 1.8.2.3). Catalysed by sulfide dehydrogenase [flavocytochrome c] flavoprotein chain: DN92_02130.

Other genes on the map:
  DN92_04965: sulfate ABC transporter substrate-binding protein [K02048]
  cysT (DN92_04960): sulfate ABC transporter permease subunit CysT [K02046]
  cysW (DN92_04955): sulfate ABC transporter permease subunit CysW [K02047]
  DN92_04950: sulfate ABC transporter ATP-binding protein [K02045; EC 7.3.2.3]

Modules complete in this genome:
  Sulfide oxidation, sulfide => sulfur (M00985)
